MapMan bin: Chromatin organisation > post-translational histone modification > histone acetylation
Species: Aegilops tauschii
Database: MapMan bin assignment (PLAZA 5.0)
Identifier: 12.3.1
Parent bin: Chromatin organisation > post-translational histone modification
Child terms with annotated genes: Chromatin organisation > post-translational histone modification > histone acetylation > NuA4 histone acetyltransferase complex (17); Chromatin organisation > post-translational histone modification > histone acetylation > histone acetyltransferase (HAC/HPCAT) (5)

Chromatin organisation > post-translational histone modification > histone acetylation > NuA4 histone acetyltransferase complex (17):
- AET1Gv20802200
- AET1Gv20871600
- AET1Gv21036900
- AET2Gv20071800
- AET2Gv20287800
- AET2Gv20331600
- AET2Gv20402000
- AET3Gv20085100
- AET3Gv20515200
- AET4Gv20079400
- AET4Gv20738300
- AET5Gv20438300
- AET5Gv20827900
- AET5Gv20901600
- AET6Gv20407400
- AET6Gv20691700
- AET7Gv20206700

Chromatin organisation > post-translational histone modification > histone acetylation > histone acetyltransferase (HAC/HPCAT) (5):
- AET2Gv20062900
- AET3Gv21226800
- AET6Gv20278000
- AET6Gv20829900
- AET7Gv21004300
